# beta-Lactam resistance - Acetilactobacillus jinshanensis
KEGG pathway lji01501
Organism: Acetilactobacillus jinshanensis (Prokaryotes > Bacteria > Bacilli > Acetilactobacillus)
The steps and any description are KEGG's general ones. This genome's genes are matched to them by orthology.
Class: Human Diseases > Drug resistance: antimicrobial

Interactions and regulation (reference wiring, genes placed by orthology):
  beta-Lactam antibiotics inhibits ELX58_05265 [mrcA] and ELX58_06030 [pbp2A].

Genes:
  ELX58_04225: beta-N-acetylhexosaminidase [K01207; EC 3.2.1.52]
  ELX58_05265: penicillin-binding protein [K05366; EC 2.4.99.28, 3.4.16.4]
  ELX58_06030: PBP1A family penicillin-binding protein [K12555; EC 2.4.99.28, 3.4.16.4]
